Path2Models BMID000000141450: Naphthalene degradation
Organism: Alteromonas sp. (strain SN2)
2 reactions and 1 gene.
The model assigns no subsystems; reactions are grouped by the KEGG pathway of their KEGG reaction, so a group may be only a fragment of its pathway. Arrows are two-way because the pipeline did not curate directions.

- H(+) + NADH(2-) + 1-naphthaldehyde ⇌ (1-naphthyl)methanol + NAD(+) in the intracellular. 1-hydroxymethylnaphthalene:NAD+ oxidoreductase (EC 1.1.1.1), encoded by AMBT_RS01930.
- H(+) + NADH(2-) + 2-naphthaldehyde ⇌ (2-naphthyl)methanol + NAD(+) in the intracellular. (2-naphthyl)methanol:NAD+ oxidoreductase (EC 1.1.1.1, 1.1.1.90), encoded by AMBT_RS01930.